Pectin degradation in Marchantia polymorpha subsp. ruderalis

Class: Glycan metabolism. Proteins placed by automatic annotation (unreviewed entries).

Sub-pathway: 2-dehydro-3-deoxy-D-gluconate from pectin
Step 1 of 5: pectinesterase (EC 3.1.1.11). Genes: AXG93_163s1390 (A0A176VFD0), AXG93_948s1440 (A0A176VL93), AXG93_323s1020 (A0A176VSH2), AXG93_2931s1060 (A0A176VVN6), AXG93_812s1110 (A0A176W094), AXG93_2646s1080 (A0A176W7A0), AXG93_773s1060 (A0A176W9P6), AXG93_4295s2050 (A0A176WAU6), AXG93_4461s1120 (A0A176WRG9), AXG93_1154s1860 (A0A176WRJ2)
  [(1->4)-alpha-D-galacturonosyl methyl ester](n) + n H2O = [(1->4)-alpha-D-galacturonosyl](n) + n methanol + n H(+) [RHEA:22380]

Not placed at a step:
Other members. Genes: AXG93_4012s1250 (A0A176VJU7), AXG93_2210s1070 (A0A176VXW0), AXG93_3096s1300 (A0A176W9M9), AXG93_3016s1020 (A0A176WBR1), AXG93_2587s1480 (A0A176WSB1), AXG93_2841s1280 (A0A176WSS1), AXG93_1154s1580 (A0A176WT29)
